Urea degradation in Halomonas aestuarii

Class: Nitrogen metabolism. Proteins placed by automatic annotation (unreviewed entries).

Sub-pathway: CO(2) and NH(3) from urea (urease route)
Step 1 of 1: urease (EC 3.5.1.5). Genes: ureC (BOX17_14275, A0A1J0VJ03), ureA (BOX17_14265, A0A1J0VJ22), ureB (BOX17_14270, A0A1J0VJ33)
  urea + 2 H2O + H(+) = hydrogencarbonate + 2 NH4(+) [RHEA:20557]
